A KEGG organism pathway
Organism: Atrimonas thermophila (Prokaryotes > Bacteria > Atribacterota > Atrimonas)
Derived from the reference map by orthology, which does not show that the pathway is active here.

[Reactions]
* NADP+ => NADPH. 6-Phospho-D-gluconate + NADP+ <=> D-Ribulose 5-phosphate + CO2 + NADPH + H+ (R01528, EC 1.1.1.44). Catalysed by 6-phosphogluconate dehydrogenase: gndA (M15_16740).
* NADP+ => NADPH. 6-Phospho-D-gluconate + NADP+ <=> 6-Phospho-2-dehydro-D-gluconate + NADPH + H+ (R02034, EC 1.1.1.43). Catalysed by phosphogluconate 2-dehydrogenase: M15_05670.
* NADP+ => NADPH. beta-D-Glucose 6-phosphate + NADP+ <=> D-Glucono-1,5-lactone 6-phosphate + NADPH + H+ (R02736, EC 1.1.1.363, 1.1.1.49). Catalysed by glucose-6-phosphate 1-dehydrogenase: zwf (M15_02100).
* L-Ornithine => Putrescine. L-Ornithine <=> Putrescine + CO2 (R00670, EC 4.1.1.17). Catalysed by ornithine decarboxylase: M15_19720.
* Putrescine => Spermidine. S-Adenosylmethioninamine + Putrescine <=> 5'-Methylthioadenosine + Spermidine (R01920, EC 2.5.1.16). Catalysed by spermidine synthase: speE (M15_21660).
* Cadaverine => Aminopropylcadaverine. S-Adenosylmethioninamine + Cadaverine <=> 5'-Methylthioadenosine + Aminopropylcadaverine (R08359, EC 2.5.1.16). Catalysed by spermidine synthase: speE.

[Compounds on the reference map, across all species]
NADPH; NADP+; Acetyl-CoA; L-Glutamate; Glycine; Glutathione; Ascorbate; L-Ornithine; L-Cysteine; Glutathione disulfide; Putrescine; L-Amino acid; Spermidine; gamma-L-Glutamyl-L-cysteine; Spermine; RX; Cys-Gly; Cadaverine; 5-Oxoproline; Trypanothione; R-S-Glutathione; Trypanothione disulfide; Bis-gamma-glutamylcystine; (5-L-Glutamyl)-L-amino acid; Dehydroascorbate; S-Substituted L-cysteine; S-Substituted N-acetyl-L-cysteine; R-S-Cysteinylglycine; Glutathionylspermidine; Glutathionylspermine; Bis(glutathionyl)spermine; Bis(glutathionyl)spermine disulfide; Aminopropylcadaverine; Glutathionylaminopropylcadaverine; Homotrypanothione; Homotrypanothione disulfide; Tryparedoxin; Tryparedoxin disulfide

The pathway described above: Glutathione metabolism - Atrimonas thermophila
KEGG pathway atho00480
Class: Metabolism > Metabolism of other amino acids

[Related pathways]
* Arginine biosynthesis; Alanine, aspartate and glutamate metabolism; Cysteine and methionine metabolism; Taurine and hypotaurine metabolism; Cyanoamino acid metabolism
